Pathway: Fatty acid degradation - Methylovirgula ligni
KEGG pathway mlg00071
Organism: Methylovirgula ligni (Prokaryotes > Bacteria > Alphaproteobacteria > Methylovirgula)
Derived from the reference map by orthology, which does not show that the pathway is active here.
Class: Metabolism > Lipid metabolism

## Reactions
Palmitoyl-CoA => trans-Hexadec-2-enoyl-CoA. Palmitoyl-CoA + FAD <=> trans-Hexadec-2-enoyl-CoA + FADH2 (R01279, EC 1.3.8.7). Catalysed by acyl-CoA dehydrogenase: CWB41_06940, CWB41_08305.
Tetradecanoyl-CoA => trans-Tetradec-2-enoyl-CoA. Tetradecanoyl-CoA + FAD <=> trans-Tetradec-2-enoyl-CoA + FADH2 (R03990, EC 1.3.8.7). Catalysed by acyl-CoA dehydrogenase: CWB41_06940, CWB41_08305.
Lauroyl-CoA => 2-trans-Dodecenoyl-CoA. Lauroyl-CoA + FAD <=> 2-trans-Dodecenoyl-CoA + FADH2 (R03857, EC 1.3.8.7). Catalysed by acyl-CoA dehydrogenase: CWB41_06940, CWB41_08305.
Decanoyl-CoA => trans-Dec-2-enoyl-CoA. Decanoyl-CoA + FAD <=> trans-Dec-2-enoyl-CoA + FADH2 (R04754, EC 1.3.8.7). Catalysed by acyl-CoA dehydrogenase: CWB41_06940, CWB41_08305.
Octanoyl-CoA => trans-Oct-2-enoyl-CoA. Octanoyl-CoA + FAD <=> trans-Oct-2-enoyl-CoA + FADH2 (R03777, EC 1.3.8.7). Catalysed by acyl-CoA dehydrogenase: CWB41_06940, CWB41_08305.
Hexanoyl-CoA => trans-Hex-2-enoyl-CoA. Hexanoyl-CoA + FAD <=> trans-Hex-2-enoyl-CoA + FADH2 (R04751, EC 1.3.8.7). Catalysed by acyl-CoA dehydrogenase: CWB41_06940, CWB41_08305.
3-Oxohexanoyl-CoA <=> Butanoyl-CoA + Acetyl-CoA. Acetyl-CoA + Butanoyl-CoA <=> CoA + 3-Oxohexanoyl-CoA (R01177, EC 2.3.1.9). Catalysed by acetyl-CoA C-acetyltransferase: CWB41_09215.
Butanoyl-CoA => Crotonoyl-CoA. Butanoyl-CoA + FAD <=> FADH2 + Crotonoyl-CoA (R01175, EC 1.3.8.7). Catalysed by acyl-CoA dehydrogenase: CWB41_06940, CWB41_08305.
Acetoacetyl-CoA <=> Acetyl-CoA. 2 Acetyl-CoA <=> CoA + Acetoacetyl-CoA (R00238, EC 2.3.1.9). Catalysed by acetyl-CoA C-acetyltransferase: CWB41_09215.
Hexadecanoic acid <=> Palmitoyl-CoA. ATP + Hexadecanoic acid + CoA <=> AMP + Palmitoyl-CoA + Diphosphate (R01280, EC 6.2.1.3). Catalysed by long-chain-fatty-acid---CoA ligase: CWB41_01325.
Primary alcohol <=> Aldehyde. Primary alcohol + NAD+ <=> Aldehyde + NADH + H+ (R00623, EC 1.1.1.1). Catalysed by alcohol dehydrogenase, propanol-preferring: CWB41_00910.
Oxidized rubredoxin => Reduced rubredoxin. 2 Reduced rubredoxin + NAD+ + H+ <=> 2 Oxidized rubredoxin + NADH (R02000, EC 1.18.1.3). Catalysed by 3-phenylpropionate/trans-cinnamate dioxygenase ferredoxin reductase component: CWB41_06380.

## Modules complete in this genome
beta-Oxidation, acyl-CoA synthesis (M00086)
